Organism: Arabidopsis thaliana
Source: PlantRegMap
Method: promoter scan with the factor's binding motif, no further support

Genes with the motif in their promoter (260):
AAT, ABCG13, ABCG32, ABIL2, ACD11, ANTR2, ARA1, AT1G01570, AT1G03200, AT1G06760, AT1G10320, AT1G10330, AT1G12440, AT1G13608, AT1G13630, AT1G13810, AT1G14710, AT1G17510, AT1G18610, AT1G25370, AT1G30660, AT1G32530, AT1G32860, AT1G34040, AT1G34041,
AT1G34200, AT1G36320, AT1G42480, AT1G45110, AT1G45231, AT1G48190, AT1G50220, AT1G51172, AT1G55040, AT1G60545, AT1G60840, AT1G63070, AT1G65270, AT1G66070, AT1G69450, AT1G70810, AT1G71760, AT1G72250, AT1G72820, AT1G73602, AT1G78760, AT1G79120, AT2G03430, AT2G04740, AT2G04865,
AT2G05812, AT2G07170, AT2G15760, AT2G17695, AT2G18340, AT2G21860, AT2G21930, AT2G24645, AT2G28410, AT2G28720, AT2G29500, AT2G32110, AT2G36930, AT2G37520, AT2G38900, AT2G41905, AT2G43120, AT2G44700, AT2G47560, AT3G06210, AT3G10930, AT3G11100, AT3G12940, AT3G21000, AT3G23370,
AT3G26730, AT3G27500, AT3G29230, AT3G29765, AT3G30580, AT3G32940, AT3G45230, AT3G45673, AT3G45680, AT3G47010, AT3G47020, AT3G47140, AT3G48570, AT3G48840, AT3G49130, AT3G49400, AT3G49410, AT3G49725, AT3G51100, AT3G51440, AT3G55600, AT3G57840, AT3G57890, AT3G63390, AT3G63400,
AT4G00250, AT4G01910, AT4G01915, AT4G01930, AT4G01935, AT4G03298, AT4G04730, AT4G05136, AT4G05220, AT4G05230, AT4G05360, AT4G05460, AT4G08406, AT4G08580, AT4G10130, AT4G10470, AT4G10955, AT4G12545, AT4G13220, AT4G15240, AT4G17140, AT4G17390, AT4G17410, AT4G23840, AT4G26980,
AT4G27020, AT4G30900, AT4G31010, AT4G36600, AT4G40040, AT4G40042, AT5G03100, AT5G03390, AT5G03445, AT5G03850, AT5G04160, AT5G04170, AT5G04550, AT5G05300, AT5G05310, AT5G07020, AT5G07770, AT5G08600, AT5G15880, AT5G16640, AT5G17110, AT5G18636, AT5G18740, AT5G22850, AT5G23900,
AT5G25020, AT5G25200, AT5G27790, AT5G27800, AT5G28320, AT5G35690, AT5G35995, AT5G37690, AT5G37870, AT5G38910, AT5G40190, AT5G40250, AT5G40690, AT5G41500, AT5G44940, AT5G44960, AT5G45000, AT5G48575, AT5G49210, AT5G51510, AT5G54400, AT5G54540, AT5G56420, AT5G60800, AT5G64400,
ATSMC2, BGLU17, BGLU5, BIP2, BSK3, CAD2, CAD3, CDA1, CDC5, CPK4, CPR1, CPSRP54, CRN, CRT1b, CYP96A15, CZF1, D-CDES, DEG1, DEG9, DIM1A, DOT5, ECR1, EMB2296, EMB2758, EMB976,
ERD1, EXO70E1, EXP3, FAC19, FAS1, FLA7, GALS1, GATA14, GATL3, GGH3, HDA7, HGPT, HSD5, KMS1, LOS4, LPA66, MAB1, MAF1, MBD02, MBD5, MCM9, MEE66, Mfl1, Mik, MIR159c,
MNS3, NFU1, NHX8, nMAT1, NOA1, NRT2.6, OFP4, ORG4, PAG1, PERK9, PHT4;2, PP7, PSF2, RGF9, RLP32, SAR1B, SBP1, SCRL20, SE, SHA, SHP1, sks10, SLO2, SRO3, TED7,
TET14, TOC159, TTG2, U2A', UBP24, UGE5, VIP4, VPS20.1, VPS46.1, XTH3

Regulon: MYB33 targets
Transcription factor gene: AT5G06100
Family: MYB
Product: myb domain protein 33
